Organism: Streptomyces kanamyceticus. Proteins placed by automatic annotation (unreviewed entries).

Sub-pathway: L-cysteine from L-homocysteine and L-serine
Step 1 of 2: cystathionine beta-synthase (EC 4.2.1.22). Genes: CP970_25990 (A0A5J6GHF3)
  L-homocysteine + L-serine = L,L-cystathionine + H2O [RHEA:10112]

Pathway: L-cysteine biosynthesis (amino-acid biosynthesis) in Streptomyces kanamyceticus.
